# MAPK signaling pathway - yeast - Podospora pseudocomata
KEGG pathway ppsd04011
Organism: Podospora pseudocomata (Eukaryotes > Fungi > Ascomycetes > Sordariomycetes)
Genes are placed on KEGG's reference pathway by orthology. The organism may not use every step.
Class: Environmental Information Processing > Signal transduction

The S. cerevisiae genome encodes multiple MAP kinase orthologs. One (Fus3) mediates cellular response to peptide pheromones. Another (Kss1) permits adjustment to nutrient limiting conditions. A third (Hog1) is necessary for survival under hyperosmotic conditions. A fourth (Slt2/Mpk1) is required for repair of injuries to the cell wall. As in mammalian cells, these pathways consist of a conserved module in which three kinases phosphorylate each other in sequence. The MAPK is phosphorylated by the MAPK/ERK kinase (MAPKK/MEK), which is itself phosphorylated by a MEK kinase (MAPKKK/MEKK).

## Interactions and regulation (reference wiring, genes placed by orthology)
  YCK2 inhibits STE2 and STE3 by phosphorylation.
  RSP5 inhibits STE2 and STE3 by ubiquitination.
  RGA2 inhibits cdc42.
  cdc42 activates the complex of STE20 + CLA4 and QC762_205560.
  BEM1 binds cdc42, the complex of STE20 + CLA4 and CDC24.
  CDC24 activates cdc42.
  STE20 activates STE11 by phosphorylation.
  STE11 activates STE7 by phosphorylation.
  STE7 activates tmk1 by phosphorylation.
  tmk1 activates QC762_205560 and MST12 by phosphorylation.
  MST12 binds MCM1.
  MTS50 binds STE11.
  Ptp2 inhibits tmk1 by dephosphorylation.
  CPP1 inhibits tmk1 by dephosphorylation.
  STE4 activates the complex of STE20 + CLA4.
  QC762_123100/wsc1 activates ROM2.
  ROM2 activates RHO1.
  RHO1 activates PKC1_2 and QC762_205560.
  SAC7 inhibits RHO1.
  cdc42 activates the complex of CLA4 + STE20.
  cdc42 binds MTS50.
  The complex of CLA4 + STE20 activates STE11 by phosphorylation.
  cdc42 activates STE20.
  MTS50 activates STE11.

## Genes
  STE2 (87909504): pheromone alpha factor receptor [K11213]
  STE3 (87913657): a-factor receptor [K04627]
  YCK2 (87909602): Palmitoylated plasma membrane-bound casein kinase [K02218; EC 2.7.11.1]
  RSP5 (87909613): NEDD4 E3 ubiquitin-protein ligase [K10591; EC 2.3.2.26]
  STE4 (87913408): G protein subunit beta [K04536]
  SST2 (87911930): AMSH/STAMBP protein ubiquitin specific-protease [K19838]
  CDC24 (87911322): Guanine nucleotide exchange factor for Cdc42p [K11236]
  cdc42 (87913741): GTPase Cdc42 [K04393]
  RGA2 (87911852): Rho-type gtpase-activating protein [K19839]
  BEM1 (87911657): bud emergence protein 1 [K11237]
  STE20 (87910060): signal transducing kinase of the PAK [K04409; EC 2.7.11.1]
  CLA4 (87913590): Protein kinase [K19833; EC 2.7.11.1]
  QC762_205560 (87907353): uncharacterized protein [K11238]
  STE11 (87913554): ATP binding [K11228; EC 2.7.11.25]
  MTS50 (87913435): Mitogen-activated protein kinase adapter protein MST50 [K19841]
  STE7 (87906878): MAP kinase kinase (MEK) [K11226; EC 2.7.12.2]
  tmk1 (87910898): mitogen activated protein kinase [K04371; EC 2.7.11.24]
  Ptp2 (87912728): phosphotyrosine-specific ptp2-like protein [K19806; EC 3.1.3.48]
  CPP1 (87913659): tyrosine/serine/threonine protein phosphatase [K11240; EC 3.1.3.48]
  MST12 (87912941): Transcription factor mst12 [K11215]
  MCM1 (87906270): transcription factor of the MADS box [K12412]
  CDC28 (87909966): Cyclin-dependent kinase catalytic subunit [K04563; EC 2.7.11.22]
  QC762_123100 (87906633): uncharacterized protein [K11244]
  wsc1 (87911499): Protein SLG1 [K11244]
  ROM2 (87906054): RHO1 GDP-GTP exchange protein 2 [K19842]
  STT4 (87905735): Phosphatidylinositol 4-kinase stt4 [K00888; EC 2.7.1.67]
  MSS4 (87911276): Phosphatidylinositol-4-phosphate 5-kinase [K00889; EC 2.7.1.68]
  RHO1 (87908903): GTP-binding protein Rho1 [K04513]
  SAC7 (87913835): GTPase activating protein (GAP) for Rho1p [K19845]
  PKC1_2 (87912426): Serine/threonine kinase [K02677; EC 2.7.11.13]
